L-arginine biosynthesis in Tropicimonas isoalkanivorans

Class: Amino-acid biosynthesis. Proteins placed by automatic annotation (unreviewed entries).

Sub-pathway: N(2)-acetyl-L-ornithine from L-glutamate
Step 1 of 4: amino-acid N-acetyltransferase (EC 2.3.1.1); glutamate N-acetyltransferase (EC 2.3.1.35). Genes: argJ (SAMN04488094_109100, A0A1I1M225)
  L-glutamate + acetyl-CoA = N-acetyl-L-glutamate + CoA + H(+) [RHEA:24292]
  N(2)-acetyl-L-ornithine + L-glutamate = N-acetyl-L-glutamate + L-ornithine [RHEA:15349]
Step 2 of 4: acetylglutamate kinase (EC 2.7.2.8). Genes: argB (SAMN04488094_11589, A0A1I1PU55)
  N-acetyl-L-glutamate + ATP = N-acetyl-L-glutamyl 5-phosphate + ADP [RHEA:14629]
Step 3 of 4: N-acetyl-gamma-glutamyl-phosphate reductase (EC 1.2.1.38). Genes: argC (SAMN04488094_101568, A0A1I1E062)
  N-acetyl-L-glutamate 5-semialdehyde + phosphate + NADP(+) = N-acetyl-L-glutamyl 5-phosphate + NADPH + H(+) [RHEA:21588]
Step 4 of 4: acetylornithine transaminase (EC 2.6.1.11). Genes: argD (SAMN04488094_104133, A0A1I1IT20)
  N(2)-acetyl-L-ornithine + 2-oxoglutarate = N-acetyl-L-glutamate 5-semialdehyde + L-glutamate [RHEA:18049]

Sub-pathway: carbamoyl phosphate from bicarbonate
Step 1 of 1: carbamoyl-phosphate synthase (glutamine-hydrolyzing) (EC 6.3.5.5). Genes: carA (SAMN04488094_112155, A0A1I1NNL6)
  hydrogencarbonate + L-glutamine + 2 ATP + H2O = carbamoyl phosphate + L-glutamate + 2 ADP + phosphate + 2 H(+) [RHEA:18633]
  L-glutamine + H2O = L-glutamate + NH4(+) [RHEA:15889]
Step 1 of 1: carbamoyl-phosphate synthase (glutamine-hydrolyzing) (EC 6.3.5.5); carbamoyl-phosphate synthase (ammonia) (EC 6.3.4.16). Genes: carB (SAMN04488094_11220, A0A1I1NDH3)
  hydrogencarbonate + L-glutamine + 2 ATP + H2O = carbamoyl phosphate + L-glutamate + 2 ADP + phosphate + 2 H(+) [RHEA:18633]
  hydrogencarbonate + NH4(+) + 2 ATP = carbamoyl phosphate + 2 ADP + phosphate + 2 H(+) [RHEA:18029]

Sub-pathway: L-arginine from L-ornithine and carbamoyl phosphate
Step 2 of 3: argininosuccinate synthase (EC 6.3.4.5). Genes: argG (SAMN04488094_10967, A0A1I1LZK5)
  L-citrulline + L-aspartate + ATP = 2-(N(omega)-L-arginino)succinate + AMP + diphosphate + H(+) [RHEA:10932]
Step 3 of 3: argininosuccinate lyase (EC 4.3.2.1). Genes: argH (SAMN04488094_111117, A0A1I1NF30)
  2-(N(omega)-L-arginino)succinate = fumarate + L-arginine [RHEA:24020]
